Organism: Solanum tuberosum
Source: MapMan bin assignment (Mercator4 v7, UniTato)

Subunit alpha (3):
Soltu.DM.01G040790, Soltu.DM.05G009060, Soltu.DM.04G014270

2 (3):
Soltu.DM.05G023400, Soltu.DM.01G019520, Soltu.DM.12G001690

MapMan bin: Lipid metabolism > fatty acid metabolism > citrate shuttle > ATP-dependent citrate lyase heterodimer
Identifier: 5.1.1.2
Parent bin: Lipid metabolism > fatty acid metabolism > citrate shuttle
Child terms with annotated genes: Lipid metabolism > fatty acid metabolism > citrate shuttle > ATP-dependent citrate lyase heterodimer > subunit alpha (3); 5 > 1 > 1 > 2 > 2 (3)
